Organism: Kangiella profundi. Proteins placed by automatic annotation (unreviewed entries).

Sub-pathway: 7,8-diaminononanoate from 8-amino-7-oxononanoate (SAM route)
Step 1 of 1: adenosylmethionine--8-amino-7-oxononanoate transaminase (EC 2.6.1.62). Genes: bioA (CW740_00920, A0A2K9ARU1)
  (8S)-8-amino-7-oxononanoate + S-adenosyl-L-methionine = S-adenosyl-4-methylsulfanyl-2-oxobutanoate + (7R,8S)-7,8-diammoniononanoate [RHEA:16861]

Sub-pathway: biotin from 7,8-diaminononanoate
Step 1 of 2: dethiobiotin synthase (EC 6.3.3.3). Genes: bioD (CW740_09965, A0A2K9ADN2)
  (7R,8S)-7,8-diammoniononanoate + CO2 + ATP = (4R,5S)-dethiobiotin + ADP + phosphate + 3 H(+) [RHEA:15805]
Step 2 of 2: biotin synthase (EC 2.8.1.6). Genes: bioB (CW740_09990, A0A2K9B5A4)
  (4R,5S)-dethiobiotin + (sulfur carrier)-SH + 2 reduced [2Fe-2S]-[ferredoxin] + 2 S-adenosyl-L-methionine = (sulfur carrier)-H + biotin + 2 5'-deoxyadenosine + 2 L-methionine + 2 oxidized [2Fe-2S]-[ferredoxin] [RHEA:22060]

Not placed at a step:
Member: malonyl-[acyl-carrier protein] O-methyltransferase (EC 2.1.1.197). Genes: bioC (CW740_09975, A0A2K9B091)
  malonyl-[ACP] + S-adenosyl-L-methionine = malonyl-[ACP] methyl ester + S-adenosyl-L-homocysteine [RHEA:17105]
Member: 8-amino-7-oxononanoate synthase (EC 2.3.1.47). Genes: bioF (CW740_09985, A0A2K9AWP9)
  6-carboxyhexanoyl-[ACP] + L-alanine + H(+) = (8S)-8-amino-7-oxononanoate + holo-[ACP] + CO2 [RHEA:42288]
Member: pimeloyl-[acyl-carrier protein] methyl ester esterase (EC 3.1.1.85). Genes: bioH (CW740_09980, A0A2K9A9Z5)
  6-carboxyhexanoyl-[ACP] methyl ester + H2O = 6-carboxyhexanoyl-[ACP] + methanol + H(+) [RHEA:42700]

Pathway: biotin biosynthesis (cofactor biosynthesis) in Kangiella profundi.
